CTP biosynthesis via de novo pathway in Tolypocladium ophioglossoides CBS 100239

Class: Pyrimidine metabolism. Proteins placed by automatic annotation (unreviewed entries).

Sub-pathway: CTP from UDP
Step 2 of 2: CTP synthase (glutamine hydrolyzing) (EC 6.3.4.2). Genes: TOPH_03244 (A0A0L0NDG3)
  UTP + L-glutamine + ATP + H2O = CTP + L-glutamate + ADP + phosphate + 2 H(+) [RHEA:26426]
